Protein processing in endoplasmic reticulum - Kalymmatonema gypsitolerans
KEGG pathway scys04141
Organism: Kalymmatonema gypsitolerans (Prokaryotes > Bacteria > Cyanobacteriota > Kalymmatonema)
The steps and any description are KEGG's general ones. This genome's genes are matched to them by orthology.
Only part of this genome's gene assignments is listed here.
Class: Genetic Information Processing > Folding, sorting and degradation

The endoplasmic reticulum (ER) is a subcellular organelle where proteins are folded with the help of lumenal chaperones. Newly synthesized peptides enter the ER via the sec61 pore and are glycosylated. Correctly folded proteins are packaged into transport vesicles that shuttle them to the Golgi complex. Misfolded proteins are retained within the ER lumen in complex with molecular chaperones. Proteins that are terminally misfolded bind to BiP and are directed toward degradation through the proteasome in a process called ER-associated degradation (ERAD). Accumulation of misfolded proteins in the ER causes ER stress and activates a signaling pathway called the unfolded protein response (UPR). In certain severe situations, however, the protective mechanisms activated by the UPR are not sufficient to restore normal ER function and cells die by apoptosis.

[Genes]
- NIES4073_66520: ATPase domain-containing protein [K04079]
- NIES4073_56390: heat shock protein Hsp20 [K13993]
